LPS core biosynthesis in Falsiruegeria litorea R37

Class: Bacterial outer membrane biogenesis. Proteins placed by automatic annotation (unreviewed entries).

Member: lipid IVA 3-deoxy-D-manno-octulosonic acid transferase (EC 2.4.99.12). Genes: waaA_1 (TRL7639_01508, A0A1Y5SB89), waaA_2 (TRL7639_03416, A0A1Y5TDI3)
  lipid IVA (E. coli) + CMP-3-deoxy-beta-D-manno-octulosonate = alpha-Kdo-(2->6)-lipid IVA (E. coli) + CMP + H(+) [RHEA:28066]
